A KEGG organism pathway
Organism: Methylacidimicrobium sp. AP8 (Prokaryotes > Bacteria > Verrucomicrobiota > Methylacidimicrobium)
The steps and any description are KEGG's general ones. This genome's genes are matched to them by orthology.

## Reactions
Acyl-carrier protein + Long-chain fatty acid <=> Long-chain acyl-[acyl-carrier protein]. ATP + Long-chain fatty acid + Acyl-carrier protein <=> AMP + Diphosphate + Long-chain acyl-[acyl-carrier protein] (R01406, EC 6.2.1.20). Catalysed by acyl-[acyl-carrier-protein]-phospholipid O-acyltransferase / long-chain-fatty-acid--[acyl-carrier-protein] ligase: caiC (MTHMO_2115).
Primary alcohol <=> Aldehyde. Primary alcohol + NAD+ <=> Aldehyde + NADH + H+ (R00623, EC 1.1.1.1). Catalysed by alcohol dehydrogenase, propanol-preferring: adhA (MTHMO_0360), MTHMO_0361.

Name of this pathway: Fatty acid degradation - Methylacidimicrobium sp. AP8
KEGG pathway meap00071
Class: Metabolism > Lipid metabolism
